Glycolysis in Koleobacter methoxysyntrophicus

Class: Carbohydrate degradation. Proteins placed by automatic annotation (unreviewed entries).

Sub-pathway: D-glyceraldehyde 3-phosphate and glycerone phosphate from D-glucose
Step 3 of 4: 6-phosphofructokinase (EC 2.7.1.11). Genes: pfkA (H0A61_02716, A0A8A0RQZ3)
  beta-D-fructose 6-phosphate + ATP = beta-D-fructose 1,6-bisphosphate + ADP + H(+) [RHEA:16109]

Sub-pathway: D-glyceraldehyde 3-phosphate from glycerone phosphate
Step 1 of 1: triose-phosphate isomerase (EC 5.3.1.1). Genes: tpiA (H0A61_02864, A0A8A0RTJ0)
  D-glyceraldehyde 3-phosphate = dihydroxyacetone phosphate [RHEA:18585]

Sub-pathway: pyruvate from D-glyceraldehyde 3-phosphate
Step 2 of 5: phosphoglycerate kinase (EC 2.7.2.3). Genes: pgk (H0A61_02865, A0A8A0RT06)
  (2R)-3-phosphoglycerate + ATP = (2R)-3-phospho-glyceroyl phosphate + ADP [RHEA:14801]
Step 3 of 5: phosphoglycerate mutase (2,3-diphosphoglycerate-dependent) (EC 5.4.2.11); phosphoglycerate mutase (2,3-diphosphoglycerate-independent) (EC 5.4.2.12). Genes: gpmI (H0A61_02863, A0A8A0RPX4)
  (2R)-2-phosphoglycerate = (2R)-3-phosphoglycerate [RHEA:15901]
Step 4 of 5: phosphopyruvate hydratase (EC 4.2.1.11). Genes: eno (H0A61_02862, A0A8A0RR53)
  (2R)-2-phosphoglycerate = phosphoenolpyruvate + H2O [RHEA:10164]
Step 5 of 5: pyruvate kinase (EC 2.7.1.40). Genes: pyk (H0A61_02715, A0A8A0RPJ7)
  pyruvate + ATP = phosphoenolpyruvate + ADP + H(+) [RHEA:18157]
